Organism: Ovis aries

Ligands in cell-cell communication lists:
- FLRT2: listed by ConnectomeDB2025; inferred from the human pair; PMID 26633812
- NTN1: listed by ConnectomeDB2025; inferred from the human pair; PMID 9126742
- NTN3: listed by ConnectomeDB2025; inferred from the human pair; PMID 10366627
- NTN4: listed by ConnectomeDB2025; inferred from the human pair; PMID 17174565

Receptor: UNC5A